Polycomb repressive complex - Notothenia coriiceps (black rockcod)
KEGG pathway ncc03083
Organism: Notothenia coriiceps (black rockcod) (Eukaryotes > Animals > Fishes > other Teleostei)
The steps and any description are KEGG's general ones. This genome's genes are matched to them by orthology.
Class: Genetic Information Processing > Chromosome

Genes
skp1 (104957032): S-phase kinase-associated protein 1 isoform X1 [K03094]
csnk2b (104953781): casein kinase II subunit beta [K03115]
104965578: casein kinase II subunit beta [K03115]
104948940: protein max-like [K04453]
max (104963193): protein max [K04453]
crebbp (104960178): CREB-binding protein [K04498; EC 2.3.1.48]
104967661: histone acetyltransferase p300-like [K04498; EC 2.3.1.48]
tfdp1a (104951959): transcription factor Dp-1 [K04683]
hdac1 (104946727): histone deacetylase 1/2 [K06067; EC 3.5.1.98]
104950753: histone deacetylase 1/2 [K06067; EC 3.5.1.98]
bap1 (104967518): ubiquitin carboxyl-terminal hydrolase BAP1 [K08588; EC 3.4.19.12]
yy1a (104960360): transcriptional repressor protein YY1-like [K09201]
104960657: transcriptional repressor protein YY1-like isoform X1 [K09201]
e2f6 (104944538): transcription factor E2F6 [K09390]
104952510: forkhead box protein K2-like [K09404]
foxk1 (104962362): forkhead box protein K1 [K09404]
ogt (104952211): UDP-N-acetylglucosamine--peptide N-acetylglucosaminyltransferase 110 kDa subunit [K09667; EC 2.4.1.255]
kdm2ba (104940908): lysine-specific demethylase 2B-like [K10276; EC 1.14.11.27]
104950965: lysine-specific demethylase 2A-like [K10276; EC 1.14.11.27]
kdm2bb (104953326): lysine-specific demethylase 2B isoform X1 [K10276; EC 1.14.11.27]
kdm2ab (104958708): LOW QUALITY PROTEIN: lysine-specific demethylase 2A [K10276; EC 1.14.11.27]
rnf2 (104956992): E3 ubiquitin-protein ligase RNF1/2 [K10695; EC 2.3.2.27]
104963675: histone-binding protein RBBP4 isoform X1 [K10752]
ezh2 (104940789): [histone H3]-lysine27 N-trimethyltransferase EZH2 [K11430; EC 2.1.1.356]
cbx2 (104963701): chromobox protein homolog 2-like [K11451]
104943130: E3 SUMO-protein ligase CBX4 [K11452; EC 2.3.2.-]
cbx4 (104965337): E3 SUMO-protein ligase CBX4 [K11452; EC 2.3.2.-]
104966035: chromobox protein 6 [K11453]
cbx8 (104943131): chromobox protein 8 [K11455]
phc1 (104960401): polyhomeotic-like protein 1 [K11456]
104962276: polyhomeotic-like protein 1 [K11456]
phc2a (104943370): polyhomeotic-like protein 2 [K11457]
phc3a (104966801): polyhomeotic-like protein 3 [K11458]
bmi1a (104945773): polycomb group RING finger protein 4 [K11459]
pcgf2 (104956481): polycomb group RING finger protein 2 [K11460]
104959735: polycomb protein SCMH1 [K11461]
eed (104943747): polycomb protein EED [K11462]
suz12b (104947975): polycomb protein SUZ12 [K11463]
104950534: polycomb protein SUZ12 [K11463]
scml2 (104953264): sex comb on midleg-like protein 2 [K11465]
phf1 (104955187): PHD finger protein 1-like isoform X1 [K11467]
yaf2 (104962549): YY1-associated factor 2 [K11468]
asxl2 (104943754): additional sex combs-like protein [K11471]
asxl1 (104956668): additional sex combs-like protein [K11471]
jarid2b (104957087): protein Jumonji [K11478]
pcgf1 (104949874): polycomb group RING finger protein 1 [K11487]
cbx3b (104949902): chromobox protein 3 [K11586]
cbx3a (104966666): chromobox protein 3 [K11586]
usp7 (104965842): ubiquitin carboxyl-terminal hydrolase 7 isoform X1 [K11838; EC 3.4.19.12]
usp45 (104953821): ubiquitin carboxyl-terminal hydrolase 45 isoform X1 [K11844; EC 3.4.19.12]
usp16 (104963595): ubiquitin carboxyl-terminal hydrolase 16 isoform X1 [K11844; EC 3.4.19.12]
tex10 (104952996): testis-expressed sequence 10 protein [K14827]
hcfc1a (104945730): host cell factor 1 [K14966]
ezh1 (104944052): [histone H3]-lysine27 N-trimethyltransferase EZH1 [K17451; EC 2.1.1.356]
104942483: zinc finger protein aebp2-like isoform X1 [K17452]
104950851: zinc finger protein aebp2-like [K17452]
auts2a (104942550): autism susceptibility gene 2 protein [K23214]
104945269: autism susceptibility gene 2 protein [K23214]
bcor (104941876): bcl-6 corepressor [K23215]
mbd5 (104960235): methyl-CpG-binding domain protein 5 [K23219]
fbrs (104945483): fibrosin-1 [K26253]
lcor (104952337): ligand-dependent corepressor [K26260]
mbd6 (104966952): methyl-CpG-binding domain protein 6 [K26585]
